# Pinene, camphor and geraniol degradation - Pseudoxanthomonas daejeonensis
KEGG pathway pdd00907
Organism: Pseudoxanthomonas daejeonensis (Prokaryotes > Bacteria > other Gammaproteobacteria > Pseudoxanthomonas)
Projected from a reference pathway through KEGG orthologs, so not all of it need apply to this organism.
Only part of this genome's gene assignments is listed here.
Class: Metabolism > Metabolism of terpenoids and polyketides

## Reactions
Geraniol => Geranial. Geraniol + NADP+ <=> Geranial + NADPH + H+ (R03581, EC 1.1.1.183). Catalysed by alcohol/geraniol dehydrogenase (NADP+): MNQ95_08360.
3-Hydroxy-3-(4-methylpent-3-en-1-yl)glutaryl-CoA => 7-Methyl-3-oxo-6-octenoyl-CoA. 3-Hydroxy-3-(4-methylpent-3-en-1-yl)glutaryl-CoA <=> 7-Methyl-3-oxo-6-octenoyl-CoA + Acetate (R08090, EC 4.1.3.4). Catalysed by hydroxymethylglutaryl-CoA lyase: MNQ95_13775.
7-Methyl-3-oxo-6-octenoyl-CoA => 5-Methylhex-4-enoyl-CoA. 7-Methyl-3-oxo-6-octenoyl-CoA + CoA <=> 5-Methylhex-4-enoyl-CoA + Acetyl-CoA (R08091, EC 2.3.1.16). Catalysed by acetyl-CoA acyltransferase: MNQ95_15065.
(2E)-5-Methylhexa-2,4-dienoyl-CoA => 3-Hydroxy-5-methylhex-4-enoyl-CoA. (2E)-5-Methylhexa-2,4-dienoyl-CoA + H2O <=> 3-Hydroxy-5-methylhex-4-enoyl-CoA (R08093, EC 4.2.1.17). Catalysed by 3-hydroxyacyl-CoA dehydrogenase / enoyl-CoA hydratase / 3-hydroxybutyryl-CoA epimerase: MNQ95_00895.
3-Hydroxy-5-methylhex-4-enoyl-CoA => 5-Methyl-3-oxo-4-hexenoyl-CoA. 3-Hydroxy-5-methylhex-4-enoyl-CoA + NAD+ <=> 5-Methyl-3-oxo-4-hexenoyl-CoA + NADH + H+ (R08094, EC 1.1.1.35). Catalysed by 3-hydroxyacyl-CoA dehydrogenase / enoyl-CoA hydratase / 3-hydroxybutyryl-CoA epimerase: MNQ95_00895.
5-Methyl-3-oxo-4-hexenoyl-CoA => 3-Methylcrotonyl-CoA. 5-Methyl-3-oxo-4-hexenoyl-CoA + CoA <=> 3-Methylcrotonyl-CoA + Acetyl-CoA (R08095, EC 2.3.1.16). Catalysed by acetyl-CoA acyltransferase: MNQ95_15065.
cis-2-Methyl-5-isopropylhexa-2,5-dienoyl-CoA => 3-Hydroxy-2,6-dimethyl-5-methylene-heptanoyl-CoA. cis-2-Methyl-5-isopropylhexa-2,5-dienoyl-CoA + H2O <=> 3-Hydroxy-2,6-dimethyl-5-methylene-heptanoyl-CoA (R06411, EC 4.2.1.17). Catalysed by 3-hydroxyacyl-CoA dehydrogenase / enoyl-CoA hydratase / 3-hydroxybutyryl-CoA epimerase: MNQ95_00895.
trans-2-Methyl-5-isopropylhexa-2,5-dienoyl-CoA => 3-Hydroxy-2,6-dimethyl-5-methylene-heptanoyl-CoA. trans-2-Methyl-5-isopropylhexa-2,5-dienoyl-CoA + H2O <=> 3-Hydroxy-2,6-dimethyl-5-methylene-heptanoyl-CoA (R06412, EC 4.2.1.17). Catalysed by 3-hydroxyacyl-CoA dehydrogenase / enoyl-CoA hydratase / 3-hydroxybutyryl-CoA epimerase: MNQ95_00895.
Nerol => cis-Citral. Nerol + NADP+ <=> cis-Citral + NADPH + H+ (R08083, EC 1.1.1.183). Catalysed by alcohol/geraniol dehydrogenase (NADP+): MNQ95_08360.
